Sphfalx0023s0153 targets
Sphagnum fallax, PlantRegMap

Method: promoter scan with the factor's binding motif, no further support

Genes with the motif in their promoter (759):
Sphfalx0004s0235 Sphfalx0004s0240 Sphfalx0342s0008 Sphfalx0022s0130 Sphfalx0295s0007 Sphfalx0128s0055 Sphfalx0078s0006 Sphfalx0560s0002 Sphfalx0048s0090 Sphfalx0000s0561 Sphfalx0107s0055 Sphfalx0142s0040 Sphfalx0016s0187 Sphfalx0100s0021 Sphfalx0282s0001 Sphfalx0300s0015 Sphfalx0098s0068 Sphfalx0041s0047 Sphfalx0020s0091 Sphfalx0337s0002 Sphfalx0067s0044 Sphfalx0002s0412 Sphfalx0085s0012 Sphfalx0073s0078 Sphfalx0054s0049
Sphfalx0361s0008 Sphfalx0003s0110 Sphfalx0184s0009 Sphfalx0006s0120 Sphfalx0069s0019 Sphfalx0014s0136 Sphfalx0010s0067 Sphfalx0276s0009 Sphfalx0160s0015 Sphfalx0202s0028 Sphfalx0009s0241 Sphfalx0249s0025 Sphfalx0231s0002 Sphfalx0386s0006 Sphfalx0107s0010 Sphfalx0001s0393 Sphfalx0009s0090 Sphfalx0175s0001 Sphfalx0213s0003 Sphfalx0384s0002 Sphfalx0107s0012 Sphfalx0017s0130 Sphfalx0010s0114 Sphfalx0005s0322 Sphfalx0073s0064
Sphfalx0020s0238 Sphfalx0004s0089 Sphfalx0037s0011 Sphfalx0114s0036 Sphfalx0026s0182 Sphfalx0209s0027 Sphfalx0070s0060 Sphfalx0088s0032 Sphfalx0014s0205 Sphfalx0091s0020 Sphfalx0282s0003 Sphfalx0139s0001 Sphfalx0001s0353 Sphfalx0368s0010 Sphfalx0035s0163 Sphfalx0276s0003 Sphfalx0189s0009 Sphfalx0010s0254 Sphfalx0179s0027 Sphfalx0018s0022 Sphfalx0103s0050 Sphfalx0235s0009 Sphfalx0369s0009 Sphfalx0079s0086 Sphfalx0499s0001
Sphfalx0008s0201 Sphfalx0160s0010 Sphfalx0114s0058 Sphfalx0033s0178 Sphfalx0439s0001 Sphfalx0305s0007 Sphfalx0061s0123 Sphfalx0242s0006 Sphfalx0000s0523 Sphfalx0107s0011 Sphfalx0014s0185 Sphfalx0098s0069 Sphfalx0051s0021 Sphfalx0199s0023 Sphfalx0143s0025 Sphfalx0000s0311 Sphfalx0117s0059 Sphfalx0366s0004 Sphfalx0450s0002 Sphfalx0002s0002 Sphfalx0193s0008 Sphfalx0221s0014 Sphfalx0108s0050 Sphfalx0137s0050 Sphfalx0055s0033
Sphfalx0414s0001 Sphfalx0226s0026 Sphfalx0121s0058 Sphfalx0118s0052 Sphfalx0454s0004 Sphfalx0027s0005 Sphfalx0065s0058 Sphfalx0376s0007 Sphfalx0001s0352 Sphfalx0026s0178 Sphfalx0094s0046 Sphfalx0006s0344 Sphfalx0282s0008 Sphfalx0303s0002 Sphfalx0017s0147 Sphfalx0166s0009 Sphfalx0066s0099 Sphfalx0251s0007 Sphfalx0311s0018 Sphfalx0036s0155 Sphfalx0023s0095 Sphfalx0095s0016 Sphfalx0064s0063 Sphfalx0124s0032 Sphfalx0276s0014
Sphfalx0000s0382 Sphfalx0132s0053 Sphfalx0336s0001 Sphfalx0000s0683 Sphfalx0027s0086 Sphfalx0035s0056 Sphfalx0128s0070 Sphfalx0080s0100 Sphfalx0030s0012 Sphfalx0241s0012 Sphfalx0030s0021 Sphfalx0033s0032 Sphfalx0015s0213 Sphfalx0134s0021 Sphfalx0248s0017 Sphfalx0127s0058 Sphfalx0002s0219 Sphfalx0107s0002 Sphfalx0472s0003 Sphfalx0282s0007 Sphfalx0091s0035 Sphfalx0031s0094 Sphfalx0287s0011 Sphfalx0015s0008 Sphfalx0043s0093
Sphfalx0084s0014 Sphfalx0188s0011 Sphfalx0010s0166 Sphfalx0164s0004 Sphfalx0093s0064 Sphfalx0034s0192 Sphfalx0195s0038 Sphfalx0005s0050 Sphfalx0025s0076 Sphfalx0020s0110 Sphfalx0014s0247 Sphfalx0013s0048 Sphfalx0173s0028 Sphfalx0007s0029 Sphfalx0042s0095 Sphfalx0305s0009 Sphfalx0084s0048 Sphfalx0000s0033 Sphfalx0077s0003 Sphfalx0150s0011 Sphfalx0043s0142 Sphfalx0292s0017 Sphfalx0069s0067 Sphfalx0122s0018 Sphfalx0083s0090
Sphfalx0147s0030 Sphfalx0008s0050 Sphfalx0295s0003 Sphfalx0067s0107 Sphfalx0040s0004 Sphfalx0470s0002 Sphfalx0061s0011 Sphfalx0271s0004 Sphfalx0027s0103 Sphfalx0000s0122 Sphfalx0140s0061 Sphfalx0030s0156 Sphfalx0081s0020 Sphfalx0078s0080 Sphfalx0021s0114 Sphfalx0067s0096 Sphfalx0189s0020 Sphfalx0010s0134 Sphfalx0136s0003 Sphfalx0044s0049 Sphfalx0003s0104 Sphfalx0292s0006 Sphfalx0033s0030 Sphfalx0119s0041 Sphfalx0010s0011
Sphfalx0031s0034 Sphfalx0056s0026 Sphfalx0013s0205 Sphfalx0015s0140 Sphfalx0009s0001 Sphfalx0170s0034 Sphfalx0000s0304 Sphfalx0437s0005 Sphfalx0128s0058 Sphfalx0084s0020 Sphfalx0080s0041 Sphfalx0080s0089 Sphfalx0001s0349 Sphfalx0000s0302 Sphfalx0104s0092 Sphfalx0227s0013 Sphfalx0310s0010 Sphfalx0325s0006 Sphfalx0058s0092 Sphfalx0234s0028 Sphfalx0295s0013 Sphfalx0185s0001 Sphfalx0839s0001 Sphfalx0150s0014 Sphfalx0262s0008
Sphfalx0853s0001 Sphfalx0091s0037 Sphfalx0076s0001 Sphfalx0190s0003 Sphfalx0098s0067 Sphfalx0034s0002 Sphfalx0204s0014 Sphfalx0056s0007 Sphfalx0265s0012 Sphfalx0011s0136 Sphfalx0282s0010 Sphfalx0054s0095 Sphfalx0152s0030 Sphfalx0051s0116 Sphfalx0001s0089 Sphfalx0092s0049 Sphfalx0236s0019 Sphfalx0395s0002 Sphfalx0204s0001 Sphfalx0018s0232 Sphfalx0136s0051 Sphfalx0017s0096 Sphfalx0026s0091 Sphfalx0075s0087 Sphfalx0027s0032
Sphfalx0430s0001 Sphfalx0028s0031 Sphfalx0001s0382 Sphfalx0065s0046 Sphfalx0028s0039 Sphfalx0000s0687 Sphfalx0118s0053 Sphfalx0075s0005 Sphfalx0061s0072 Sphfalx0589s0002 Sphfalx0034s0087 Sphfalx0016s0186 Sphfalx0004s0247 Sphfalx0004s0273 Sphfalx0006s0407 Sphfalx0005s0333 Sphfalx0039s0135 Sphfalx0168s0030 Sphfalx0034s0189 Sphfalx0045s0114 Sphfalx0376s0005 Sphfalx0306s0006 Sphfalx0011s0141 Sphfalx0165s0011 Sphfalx0006s0399
Sphfalx0010s0115 Sphfalx0008s0088 Sphfalx0006s0136 Sphfalx0344s0007 Sphfalx0119s0020 Sphfalx0028s0006 Sphfalx0341s0013 Sphfalx0151s0052 Sphfalx0129s0009 Sphfalx0046s0047 Sphfalx0264s0023 Sphfalx0109s0072 Sphfalx0000s0525 Sphfalx0157s0004 Sphfalx0090s0092 Sphfalx0000s0219 Sphfalx0017s0006 Sphfalx0092s0028 Sphfalx0054s0018 Sphfalx0040s0200 Sphfalx0072s0079 Sphfalx0067s0021 Sphfalx0083s0042 Sphfalx0030s0006 Sphfalx0070s0080
Sphfalx0154s0018 Sphfalx0002s0137 Sphfalx0195s0008 Sphfalx0034s0190 Sphfalx0007s0210 Sphfalx0231s0030 Sphfalx0114s0052 Sphfalx0077s0082 Sphfalx0009s0269 Sphfalx0066s0065 Sphfalx0008s0168 Sphfalx0175s0004 Sphfalx0059s0106 Sphfalx0076s0035 Sphfalx0244s0001 Sphfalx0018s0226 Sphfalx0047s0134 Sphfalx0053s0138 Sphfalx0003s0066 Sphfalx0000s0470 Sphfalx0058s0034 Sphfalx0053s0025 Sphfalx0135s0057 Sphfalx0031s0127 Sphfalx0024s0003
Sphfalx0188s0020 Sphfalx0043s0049 Sphfalx0567s0002 Sphfalx0117s0049 Sphfalx0003s0196 Sphfalx0184s0017 Sphfalx0183s0004 Sphfalx0020s0219 Sphfalx0282s0009 Sphfalx0444s0001 Sphfalx0012s0061 Sphfalx0081s0046 Sphfalx0198s0021 Sphfalx0009s0200 Sphfalx0152s0002 Sphfalx0076s0012 Sphfalx0026s0191 Sphfalx0034s0001 Sphfalx0171s0018 Sphfalx0176s0003 Sphfalx0033s0048 Sphfalx0004s0199 Sphfalx0011s0067 Sphfalx0194s0016 Sphfalx0203s0027
Sphfalx0134s0044 Sphfalx0002s0303 Sphfalx0045s0124 Sphfalx0152s0003 Sphfalx0241s0013 Sphfalx0112s0015 Sphfalx0168s0025 Sphfalx0047s0051 Sphfalx0036s0007 Sphfalx0132s0027 Sphfalx0274s0023 Sphfalx0017s0153 Sphfalx0314s0010 Sphfalx0010s0183 Sphfalx0434s0001 Sphfalx0100s0050 Sphfalx0032s0144 Sphfalx0356s0006 Sphfalx0015s0258 Sphfalx0034s0157 Sphfalx0075s0029 Sphfalx0311s0020 Sphfalx0009s0147 Sphfalx0044s0137 Sphfalx0185s0003
Sphfalx0314s0003 Sphfalx0082s0053 Sphfalx0076s0013 Sphfalx0132s0013 Sphfalx0039s0065 Sphfalx0010s0081 Sphfalx0024s0082 Sphfalx0342s0007 Sphfalx0307s0005 Sphfalx0005s0053 Sphfalx0000s0159 Sphfalx0185s0002 Sphfalx0000s0670 Sphfalx0332s0014 Sphfalx0044s0066 Sphfalx0013s0076 Sphfalx0102s0101 Sphfalx0022s0096 Sphfalx0071s0033 Sphfalx0038s0048 Sphfalx0023s0076 Sphfalx0207s0022 Sphfalx0033s0132 Sphfalx0249s0008 Sphfalx0032s0111
Sphfalx0312s0002 Sphfalx0031s0150 Sphfalx0003s0156 Sphfalx0032s0031 Sphfalx0025s0035 Sphfalx0011s0059 Sphfalx0164s0044 Sphfalx0011s0082 Sphfalx0288s0017 Sphfalx0001s0111 Sphfalx0262s0009 Sphfalx0097s0090 Sphfalx0026s0084 Sphfalx0024s0055 Sphfalx0067s0102 Sphfalx0007s0011 Sphfalx0222s0026 Sphfalx0053s0113 Sphfalx0055s0022 Sphfalx0007s0043 Sphfalx0001s0407 Sphfalx0303s0004 Sphfalx0140s0048 Sphfalx0136s0030 Sphfalx0001s0346
Sphfalx0032s0129 Sphfalx0089s0074 Sphfalx0208s0004 Sphfalx0013s0074 Sphfalx0019s0204 Sphfalx0089s0020 Sphfalx0238s0019 Sphfalx0019s0023 Sphfalx0191s0015 Sphfalx0391s0002 Sphfalx0199s0007 Sphfalx0203s0017 Sphfalx0048s0039 Sphfalx0020s0058 Sphfalx0180s0041 Sphfalx0097s0024 Sphfalx0224s0005 Sphfalx0034s0086 Sphfalx0042s0123 Sphfalx0018s0242 Sphfalx0002s0271 Sphfalx0453s0003 Sphfalx0096s0048 Sphfalx0020s0165 Sphfalx0016s0147
Sphfalx0096s0019 Sphfalx0244s0028 Sphfalx0255s0001 Sphfalx0158s0035 Sphfalx0303s0010 Sphfalx0003s0322 Sphfalx0419s0002 Sphfalx0197s0035 Sphfalx0048s0079 Sphfalx0200s0023 Sphfalx0001s0380 Sphfalx0057s0009 Sphfalx0187s0023 Sphfalx0475s0002 Sphfalx0003s0129 Sphfalx0074s0001 Sphfalx0011s0245 Sphfalx0008s0112 Sphfalx0000s0564 Sphfalx0023s0038 Sphfalx0028s0129 Sphfalx0136s0025 Sphfalx0262s0005 Sphfalx0011s0228 Sphfalx0185s0006
Sphfalx0072s0037 Sphfalx0034s0114 Sphfalx0035s0113 Sphfalx0182s0013 Sphfalx0006s0108 Sphfalx0125s0009 Sphfalx0029s0076 Sphfalx0003s0214 Sphfalx0241s0021 Sphfalx0149s0037 Sphfalx0020s0039 Sphfalx0053s0046 Sphfalx0424s0002 Sphfalx0097s0030 Sphfalx0060s0020 Sphfalx0175s0024 Sphfalx0013s0045 Sphfalx0439s0003 Sphfalx0004s0241 Sphfalx0001s0028 Sphfalx0061s0076 Sphfalx0335s0012 Sphfalx0013s0081 Sphfalx0189s0023 Sphfalx0382s0007
Sphfalx0194s0033 Sphfalx0595s0002 Sphfalx0073s0052 Sphfalx0079s0101 Sphfalx0205s0014 Sphfalx0139s0070 Sphfalx0034s0060 Sphfalx0061s0030 Sphfalx0271s0029 Sphfalx0049s0062 Sphfalx0016s0036 Sphfalx0000s0451 Sphfalx0250s0009 Sphfalx0127s0037 Sphfalx0625s0001 Sphfalx0082s0063 Sphfalx0100s0008 Sphfalx0006s0015 Sphfalx0024s0183 Sphfalx0053s0021 Sphfalx0114s0027 Sphfalx0017s0157 Sphfalx0053s0042 Sphfalx0003s0123 Sphfalx0013s0008
Sphfalx0098s0054 Sphfalx0073s0055 Sphfalx0034s0188 Sphfalx0022s0199 Sphfalx0179s0042 Sphfalx0047s0142 Sphfalx0159s0028 Sphfalx0002s0138 Sphfalx0071s0019 Sphfalx0003s0268 Sphfalx0753s0001 Sphfalx0020s0002 Sphfalx0074s0058 Sphfalx0426s0002 Sphfalx0097s0029 Sphfalx0162s0055 Sphfalx0003s0270 Sphfalx0196s0012 Sphfalx0017s0203 Sphfalx0125s0033 Sphfalx0067s0022 Sphfalx0187s0028 Sphfalx0030s0092 Sphfalx0145s0043 Sphfalx0003s0093
Sphfalx0402s0001 Sphfalx0000s0210 Sphfalx0035s0154 Sphfalx0000s0020 Sphfalx0034s0187 Sphfalx0367s0002 Sphfalx0237s0008 Sphfalx0097s0062 Sphfalx0115s0009 Sphfalx0039s0054 Sphfalx0447s0001 Sphfalx0026s0164 Sphfalx0839s0002 Sphfalx0226s0013 Sphfalx0012s0151 Sphfalx0001s0424 Sphfalx0003s0336 Sphfalx0203s0014 Sphfalx0302s0013 Sphfalx0041s0131 Sphfalx0118s0048 Sphfalx0162s0019 Sphfalx0086s0037 Sphfalx0437s0002 Sphfalx0136s0026
Sphfalx0086s0018 Sphfalx0168s0022 Sphfalx0221s0028 Sphfalx0109s0090 Sphfalx0037s0044 Sphfalx0161s0021 Sphfalx0051s0036 Sphfalx0073s0033 Sphfalx0316s0008 Sphfalx0093s0031 Sphfalx0005s0334 Sphfalx0091s0018 Sphfalx0045s0097 Sphfalx0385s0001 Sphfalx0106s0076 Sphfalx0022s0157 Sphfalx0035s0160 Sphfalx0058s0107 Sphfalx0037s0062 Sphfalx0692s0001 Sphfalx0023s0189 Sphfalx0206s0046 Sphfalx0289s0016 Sphfalx0009s0043 Sphfalx0003s0169
Sphfalx0063s0061 Sphfalx0088s0019 Sphfalx0004s0257 Sphfalx0004s0374 Sphfalx0056s0006 Sphfalx0151s0048 Sphfalx0243s0019 Sphfalx0025s0141 Sphfalx0346s0001 Sphfalx0173s0001 Sphfalx0010s0032 Sphfalx0028s0195 Sphfalx0203s0004 Sphfalx0015s0145 Sphfalx0011s0036 Sphfalx0151s0047 Sphfalx0370s0002 Sphfalx0064s0026 Sphfalx0439s0002 Sphfalx0166s0021 Sphfalx0069s0031 Sphfalx0060s0050 Sphfalx0161s0010 Sphfalx0105s0018 Sphfalx0034s0191
Sphfalx0355s0005 Sphfalx0002s0120 Sphfalx0160s0004 Sphfalx0450s0003 Sphfalx0310s0015 Sphfalx0114s0025 Sphfalx0020s0150 Sphfalx0145s0005 Sphfalx0682s0001 Sphfalx0507s0002 Sphfalx0002s0348 Sphfalx0039s0037 Sphfalx0141s0001 Sphfalx0135s0001 Sphfalx0015s0139 Sphfalx0427s0001 Sphfalx0094s0049 Sphfalx0241s0007 Sphfalx0241s0009 Sphfalx0262s0007 Sphfalx0223s0028 Sphfalx0127s0047 Sphfalx0022s0074 Sphfalx0041s0035 Sphfalx0005s0010
Sphfalx0149s0026 Sphfalx0013s0177 Sphfalx0031s0005 Sphfalx0085s0040 Sphfalx0444s0003 Sphfalx0105s0070 Sphfalx0308s0009 Sphfalx0422s0002 Sphfalx0079s0111 Sphfalx0078s0027 Sphfalx0206s0040 Sphfalx0023s0117 Sphfalx0356s0003 Sphfalx0202s0023 Sphfalx0082s0004 Sphfalx0006s0138 Sphfalx0325s0002 Sphfalx0022s0089 Sphfalx0086s0001 Sphfalx0006s0402 Sphfalx0135s0059 Sphfalx0142s0049 Sphfalx0024s0066 Sphfalx0017s0172 Sphfalx0127s0062
Sphfalx0106s0034 Sphfalx0075s0072 Sphfalx0042s0126 Sphfalx0130s0054 Sphfalx0254s0016 Sphfalx0117s0052 Sphfalx0177s0045 Sphfalx0302s0011 Sphfalx0003s0347 Sphfalx0705s0001 Sphfalx0025s0200 Sphfalx0042s0079 Sphfalx0114s0033 Sphfalx0048s0007 Sphfalx0049s0137 Sphfalx0246s0001 Sphfalx0107s0013 Sphfalx0045s0092 Sphfalx0003s0075 Sphfalx0007s0181 Sphfalx0175s0003 Sphfalx0165s0018 Sphfalx0009s0270 Sphfalx0035s0004 Sphfalx0153s0032
Sphfalx0606s0001 Sphfalx0133s0037 Sphfalx0567s0003 Sphfalx0096s0017 Sphfalx0090s0111 Sphfalx0025s0109 Sphfalx0040s0199 Sphfalx0065s0105 Sphfalx0248s0016 Sphfalx0498s0002 Sphfalx0271s0028 Sphfalx0241s0011 Sphfalx0040s0156 Sphfalx0195s0014 Sphfalx0016s0265 Sphfalx0185s0005 Sphfalx0199s0008 Sphfalx0029s0104 Sphfalx0054s0105 Sphfalx0015s0189 Sphfalx0144s0042 Sphfalx0006s0230 Sphfalx0011s0113 Sphfalx0084s0004 Sphfalx0050s0062
Sphfalx0003s0335 Sphfalx0027s0157 Sphfalx0353s0002 Sphfalx0145s0053 Sphfalx0054s0037 Sphfalx0064s0034 Sphfalx0049s0064 Sphfalx0202s0003 Sphfalx0330s0005 Sphfalx0019s0014 Sphfalx0212s0016 Sphfalx0006s0139 Sphfalx0140s0003 Sphfalx0146s0018 Sphfalx0289s0015 Sphfalx0010s0027 Sphfalx0077s0014 Sphfalx0038s0099 Sphfalx0066s0001 Sphfalx0029s0019 Sphfalx0029s0055 Sphfalx0188s0021 Sphfalx0018s0147 Sphfalx0021s0001 Sphfalx0264s0006
Sphfalx0145s0056 Sphfalx0019s0019 Sphfalx0241s0008 Sphfalx0038s0108 Sphfalx0056s0112 Sphfalx0198s0037 Sphfalx0204s0006 Sphfalx0068s0053 Sphfalx0041s0045
